Mureine biosynthesis in Gottfriedia acidiceleris LH14

Genome GCF_023115465.1 (Bacilli); 11 of 11 orthologous groups present.

- MurA, UDP-N-acetylglucosamine enolpyruvyl transferase (COG0766; EC 2.5.1.7): MY490_RS21090 (WP_098231079.1, 434 aa), MY490_RS21345 (WP_248267435.1, 432 aa)
- MurB, UDP-N-acetylmuramate dehydrogenase (COG0812; 1.3.1.98): MY490_RS15135 (WP_248266454.1, 302 aa)
- MurC, UDP-N-acetylmuramate-alanine ligase (COG0773; EC 6.3.2.8): MY490_RS03865 (WP_248268057.1, 430 aa)
- MurD, UDP-N-acetylmuramoylalanine-D-glutamate ligase (COG0771; EC 6.3.2.9): MY490_RS15150 (WP_248266456.1, 450 aa)
- MurE, UDP-N-acetylmuramyl tripeptide synthase (COG0769; EC 6.3.2.13): MY490_RS15160 (WP_248266458.1, 488 aa)
- MurF, UDP-N-acetylmuramyl pentapeptide synthase (COG0770; EC 6.3.2.10): MY490_RS01245 (WP_248267662.1, 460 aa)
- Rfe, UDP-N-acetylmuramyl pentapeptide phosphotransferase/UDP-N-acetylglucosamine-1-phosphate transferase (COG0472; EC 2.7.8.13): MY490_RS15155 (WP_248266457.1, 324 aa)
- MurG, UDP-N-acetylglucosamine:LPS N-acetylglucosamine transferase (COG0707; EC 2.4.1.227): MY490_RS11850 (WP_248265900.1, 367 aa), MY490_RS12735 (WP_248266060.1, 354 aa), MY490_RS15140 (WP_248266455.1, 363 aa)
- MurI, Glutamate racemase (COG0796; EC 5.1.1.3): MY490_RS04995 (WP_248268245.1, 263 aa), MY490_RS14835 (WP_248266401.1, 257 aa)
- DdlA, D-alanine-D-alanine ligase (COG1181; EC 6.3.2.4): MY490_RS01240 (WP_141437846.1, 366 aa)
- Alr, Alanine racemase (COG0787; EC 5.1.1.1): MY490_RS01270 (WP_248267667.1, 388 aa)
